MapMan bin: RNA biosynthesis > RNA polymerase II-dependent transcription > transcription co-activation > MEDIATOR complex > middle module > component MED7
Species: Populus trichocarpa
Database: MapMan bin assignment (PLAZA 5.0)
Identifier: 15.3.4.4.2.2
Parent bin: RNA biosynthesis > RNA polymerase II-dependent transcription > transcription co-activation > MEDIATOR complex > middle module

Genes assigned to this bin (1):
- LOC7469914 (mediator of RNA polymerase II transcription subunit 7a)
